Path2Models BMID000000142134: Butirosin and neomycin biosynthesis
Organism: Paracoccidioides brasiliensis (strain ATCC MYA-826 / Pb01)
1 reaction and 3 genes.
The model assigns no subsystems; reactions are grouped by the KEGG pathway of their KEGG reaction, so a group may be only a fragment of its pathway. Arrows are two-way because the pipeline did not curate directions.

- H(+) + beta-D-glucose 6-phosphate(2-) + ADP <-> ATP + D-glucopyranose in the intracellular. ATP:D-glucose 6-phosphotransferase (EC 2.7.1.1, 2.7.1.2), encoded by PAAG_01015 or PAAG_01377 or PAAG_06172.